4 hydroxyphenylacetate catabolism in Clostridium glycyrrhizinilyticum JCM 13369
Subsystem of EMBL GEMs Clostridium glycyrrhizinilyticum JCM 13369, a genome-scale metabolic model of Clostridium glycyrrhizinilyticum JCM 13369. It holds 6 reactions and 2 genes.
The model file names no subsystems; reactions are grouped by the subsystem or pathway that their identifiers have in BiGG, VMH, KEGG or MetaCyc, so a group may be only a fragment of its pathway.

1. 3 4 dihydroxyphenylacetate 2 3 dioxygenase, EC 1.13.11.15
   O2 + 3-4-Dihydroxyphenylacetate => H+ + 2-Hydroxy-5-carboxymethylmuconate-Semialdehyde  (cytosol)

2. 4 carboxy 2 hydroxymuconate 6 semialdehyde dehydrogenase, EC 1.2.1.60
   H2O + NAD+ + 2-Hydroxy-5-carboxymethylmuconate-Semialdehyde => 2 H+ + NADH + 5-Carboxymethyl-2-hydroxymuconate  (cytosol)

3. 5 carboxymethyl 2 hydroxymuconate delta isomerase, EC 5.3.3.10
   5-Carboxymethyl-2-hydroxymuconate => 5-Carboxy-2-oxohept-3-enedioate  (cytosol)

4. 5 carboxy 2 oxohept 3 enedioate decarboxylation
   H+ + 5-Carboxy-2-oxohept-3-enedioate => CO2 + 2-Hydroxyhepta-2-4-dienedioate  (cytosol)

5. 2hh24dd hydratase
   H2O + 2-Hydroxyhepta-2-4-dienedioate => 4-Hydroxy-2-ketopimelate  (cytosol)
   Genes: ACZ42O_RS01710 [WP_054704526_1]

6. 4h2kpi Lyase, EC 4.1.2.52
   4-Hydroxy-2-ketopimelate => Pyruvate + Succinic semialdehyde  (cytosol)
   Genes: ACZ42O_RS01705 [WP_054704529_1]